Vesicle trafficking > multi-pathway trafficking regulation > clathrin coated vesicle (CCV) machinery > AP-5 cargo adaptor complex > large subunit zeta (AP5Z)
Lotus japonicus, MapMan bin assignment (MapMan store resource 543)

Identifier: 22.5.1.6.1
Parent bin: Vesicle trafficking > multi-pathway trafficking regulation > clathrin coated vesicle (CCV) machinery > AP-5 cargo adaptor complex

Genes assigned to this bin (1):
- lotjagi3g1v0148300
